# Protein degradation > peptidase families > metallopeptidase activities > aminopeptidase activities > M24 methionyl aminopeptidase (MAP1)

Organism: Galdieria sulphuraria
Source: MapMan bin assignment (Mercator4 X4, Ensembl Plants 39)

Genes assigned to this bin (2):
- Gasu_37340 (methionyl aminopeptidase)
- Gasu_15170 (methionyl aminopeptidase)

Identifier: 19.5.5.6.1
Parent bin: Protein degradation > peptidase families > metallopeptidase activities > aminopeptidase activities
